Organism: Nonomuraea pusilla. Proteins placed by automatic annotation (unreviewed entries).

Member: glycerol-3-phosphate dehydrogenase [NAD(P)(+)] (EC 1.1.1.94); glycerol-3-phosphate dehydrogenase (NAD(+)) (EC 1.1.1.8). Genes: gpsA (SAMN05660976_05897, A0A1H8AM54)
  sn-glycerol 3-phosphate + NAD(+) = dihydroxyacetone phosphate + NADH + H(+) [RHEA:11092]
  sn-glycerol 3-phosphate + NADP(+) = dihydroxyacetone phosphate + NADPH + H(+) [RHEA:11096]

Pathway: glycerophospholipid metabolism (membrane lipid metabolism) in Nonomuraea pusilla.
